Organism: Bacillus spizizenii TU-B-10. Proteins placed by automatic annotation (unreviewed entries).

Sub-pathway: IMP from 5-formamido-1-(5-phospho-D-ribosyl)imidazole-4-carboxamide
Step 1 of 1: IMP cyclohydrolase (EC 3.5.4.10); phosphoribosylaminoimidazolecarboxamide formyltransferase (EC 2.1.2.3). Genes: purH (GYO_0912, G4NU89)
  IMP + H2O = 5-formamido-1-(5-phospho-D-ribosyl)imidazole-4-carboxamide [RHEA:18445]
  (6R)-10-formyltetrahydrofolate + 5-amino-1-(5-phospho-beta-D-ribosyl)imidazole-4-carboxamide = 5-formamido-1-(5-phospho-D-ribosyl)imidazole-4-carboxamide + (6S)-5,6,7,8-tetrahydrofolate [RHEA:22192]

Sub-pathway: N(1)-(5-phospho-D-ribosyl)glycinamide from 5-phospho-alpha-D-ribose 1-diphosphate
Step 1 of 2: amidophosphoribosyltransferase (EC 2.4.2.14). Genes: purF (GYO_0909, G4NU86)
  5-phospho-beta-D-ribosylamine + L-glutamate + diphosphate = 5-phospho-alpha-D-ribose 1-diphosphate + L-glutamine + H2O [RHEA:14905]
Step 2 of 2: phosphoribosylamine--glycine ligase (EC 6.3.4.13). Genes: purD (GYO_0913, G4NU90)
  5-phospho-beta-D-ribosylamine + glycine + ATP = N(1)-(5-phospho-beta-D-ribosyl)glycinamide + ADP + phosphate + H(+) [RHEA:17453]

Sub-pathway: N(2)-formyl-N(1)-(5-phospho-D-ribosyl)glycinamide from N(1)-(5-phospho-D-ribosyl)glycinamide (10-formyl THF route)
Step 1 of 1: phosphoribosylglycinamide formyltransferase 1 (EC 2.1.2.2). Genes: purN (GYO_0911, G4NU88)
  N(1)-(5-phospho-beta-D-ribosyl)glycinamide + (6R)-10-formyltetrahydrofolate = N(2)-formyl-N(1)-(5-phospho-beta-D-ribosyl)glycinamide + (6S)-5,6,7,8-tetrahydrofolate + H(+) [RHEA:15053]

Sub-pathway: N(2)-formyl-N(1)-(5-phospho-D-ribosyl)glycinamide from N(1)-(5-phospho-D-ribosyl)glycinamide (formate route)
Step 1 of 1: phosphoribosylglycinamide formyltransferase 2 (EC 6.3.1.21). Genes: purT (GYO_0422, G4NQQ4)
  N(1)-(5-phospho-beta-D-ribosyl)glycinamide + formate + ATP = N(2)-formyl-N(1)-(5-phospho-beta-D-ribosyl)glycinamide + ADP + phosphate + H(+) [RHEA:24829]

Sub-pathway: 5-amino-1-(5-phospho-D-ribosyl)imidazole from N(2)-formyl-N(1)-(5-phospho-D-ribosyl)glycinamide
Step 1 of 2: phosphoribosylformylglycinamidine synthase (EC 6.3.5.3). Genes: purS (GYO_0906, G4NU83), purL (GYO_0908, G4NU85)
  N(2)-formyl-N(1)-(5-phospho-beta-D-ribosyl)glycinamide + L-glutamine + ATP + H2O = 2-formamido-N(1)-(5-O-phospho-beta-D-ribosyl)acetamidine + L-glutamate + ADP + phosphate + H(+) [RHEA:17129]
Step 1 of 2: phosphoribosylformylglycinamidine synthase (EC 6.3.5.3); glutaminase (EC 3.5.1.2). Genes: purQ (GYO_0907, G4NU84)
  N(2)-formyl-N(1)-(5-phospho-beta-D-ribosyl)glycinamide + L-glutamine + ATP + H2O = 2-formamido-N(1)-(5-O-phospho-beta-D-ribosyl)acetamidine + L-glutamate + ADP + phosphate + H(+) [RHEA:17129]
  L-glutamine + H2O = L-glutamate + NH4(+) [RHEA:15889]
Step 2 of 2: phosphoribosylformylglycinamidine cyclo-ligase (EC 6.3.3.1). Genes: purM (GYO_0910, G4NU87)
  2-formamido-N(1)-(5-O-phospho-beta-D-ribosyl)acetamidine + ATP = 5-amino-1-(5-phospho-beta-D-ribosyl)imidazole + ADP + phosphate + H(+) [RHEA:23032]

Sub-pathway: 5-amino-1-(5-phospho-D-ribosyl)imidazole-4-carboxylate from 5-amino-1-(5-phospho-D-ribosyl)imidazole (N5-CAIR route)
Step 1 of 2: 5-(carboxyamino)imidazole ribonucleotide synthase (EC 6.3.4.18). Genes: purK (GYO_0903, G4NU80)
  5-amino-1-(5-phospho-beta-D-ribosyl)imidazole + hydrogencarbonate + ATP = 5-carboxyamino-1-(5-phospho-D-ribosyl)imidazole + ADP + phosphate + 2 H(+) [RHEA:19317]
Step 2 of 2: 5-(carboxyamino)imidazole ribonucleotide mutase (EC 5.4.99.18). Genes: purE (GYO_0902, G4NU79)
  5-carboxyamino-1-(5-phospho-D-ribosyl)imidazole + H(+) = 5-amino-1-(5-phospho-D-ribosyl)imidazole-4-carboxylate [RHEA:13193]

Sub-pathway: 5-amino-1-(5-phospho-D-ribosyl)imidazole-4-carboxamide from 5-amino-1-(5-phospho-D-ribosyl)imidazole-4-carboxylate
Step 1 of 2: phosphoribosylaminoimidazolesuccinocarboxamide synthase (EC 6.3.2.6). Genes: purC (GYO_0905, G4NU82)
  5-amino-1-(5-phospho-D-ribosyl)imidazole-4-carboxylate + L-aspartate + ATP = (2S)-2-[5-amino-1-(5-phospho-beta-D-ribosyl)imidazole-4-carboxamido]succinate + ADP + phosphate + 2 H(+) [RHEA:22628]
Step 2 of 2: adenylosuccinate lyase (EC 4.3.2.2). Genes: purB (GYO_0904, G4NU81)
  (2S)-2-[5-amino-1-(5-phospho-beta-D-ribosyl)imidazole-4-carboxamido]succinate = 5-amino-1-(5-phospho-beta-D-ribosyl)imidazole-4-carboxamide + fumarate [RHEA:23920]
  N(6)-(1,2-dicarboxyethyl)-AMP = fumarate + AMP [RHEA:16853]

Sub-pathway: formate from 10-formyl-5,6,7,8-tetrahydrofolate
Step 1 of 1: formyltetrahydrofolate deformylase (EC 3.5.1.10). Genes: purU (GYO_1630, G4NV38)
  (6R)-10-formyltetrahydrofolate + H2O = (6S)-5,6,7,8-tetrahydrofolate + formate + H(+) [RHEA:19833]

Pathway: IMP biosynthesis via de novo pathway (purine metabolism) in Bacillus spizizenii TU-B-10.
